A KEGG organism pathway
Organism: Glacieibacterium megasporae (Prokaryotes > Bacteria > Alphaproteobacteria > Glacieibacterium)
Derived from the reference map by orthology, which does not show that the pathway is active here.

[Genes]
* KTC28_07825: D-alanine--D-alanine ligase [K01921; EC 6.3.2.4]
* alr (KTC28_02825): alanine racemase [K01775; EC 5.1.1.1]
* murF (KTC28_07790): UDP-N-acetylmuramoyl-tripeptide--D-alanyl-D-alanine ligase [K01929; EC 6.3.2.10]
* mraY (KTC28_07795): phospho-N-acetylmuramoyl-pentapeptide-transferase [K01000; EC 2.7.8.13]
* KTC28_07810: UDP-N-acetylglucosamine--N-acetylmuramyl-(pentapeptide) pyrophosphoryl-undecaprenol N-acetylglucosamine transferase [K02563; EC 2.4.1.227]

Name of this pathway: Vancomycin resistance - Glacieibacterium megasporae
KEGG pathway pmea01502
Class: Human Diseases > Drug resistance: antimicrobial
